Phospholipid metabolism in Columba livia

Class: Lipid metabolism. Proteins placed by automatic annotation (unreviewed entries).

Member: phosphatidate phosphatase (EC 3.1.3.4); diacylglycerol diphosphate phosphatase (EC 3.6.1.75). Genes: PPAPDC1A (A306_00006551, A0A2I0MEV7)
  a 1,2-diacyl-sn-glycero-3-phosphate + H2O = a 1,2-diacyl-sn-glycerol + phosphate [RHEA:27429]
  a 1,2-diacyl-sn-glycerol 3-diphosphate + H2O = a 1,2-diacyl-sn-glycero-3-phosphate + phosphate + H(+) [RHEA:27449]
  1-(9Z-octadecenoyl)-sn-glycero-3-phosphate + H2O = 1-(9Z-octadecenoyl)-sn-glycerol + phosphate [RHEA:39835]
  1,2-dioctanoyl-sn-glycero-3-diphosphate + H2O = 1,2-dioctanoyl-sn-glycero-3-phosphate + phosphate + H(+) [RHEA:42856]
  1,2-dioctanoyl-sn-glycero-3-phosphate + H2O = 1,2-dioctanoyl-sn-glycerol + phosphate [RHEA:42860]
Member: phosphatidate phosphatase (EC 3.1.3.4); diacylglycerol diphosphate phosphatase (EC 3.6.1.75); 2-lysophosphatidate phosphatase (EC 3.1.3.106). Genes: PPAP2A (A306_00010725, A0A2I0M563)
  a 1,2-diacyl-sn-glycero-3-phosphate + H2O = a 1,2-diacyl-sn-glycerol + phosphate [RHEA:27429]
  sphing-4-enine 1-phosphate + H2O = sphing-4-enine + phosphate [RHEA:27518]
  1,2-dihexadecanoyl-sn-glycero-3-phosphate + H2O = 1,2-dihexadecanoyl-sn-glycerol + phosphate [RHEA:43236]
  (9Z)-octadecenoyl-sn-glycero-3-phosphate + H2O = (9Z-octadecenoyl)-glycerol + phosphate [RHEA:50884]
  an N-acylsphing-4-enine 1-phosphate + H2O = an N-acylsphing-4-enine + phosphate [RHEA:33743]
  N-(octanoyl)-sphing-4-enine-1-phosphate + H2O = N-octanoylsphing-4-enine + phosphate [RHEA:62040]
  a monoacyl-sn-glycero-3-phosphate + H2O = a monoacylglycerol + phosphate [RHEA:46736]
  1,2-di-(9Z-octadecenoyl)-sn-glycero-3-phosphate + H2O = 1,2-di-(9Z-octadecenoyl)-sn-glycerol + phosphate [RHEA:43244]
  N-(9Z-octadecenoyl)-ethanolamine phosphate + H2O = N-(9Z-octadecenoyl) ethanolamine + phosphate [RHEA:62160]
  a 1,2-diacyl-sn-glycerol 3-diphosphate + H2O = a 1,2-diacyl-sn-glycero-3-phosphate + phosphate + H(+) [RHEA:27449]
  1-(9Z-octadecenoyl)-sn-glycero-3-phosphate + H2O = 1-(9Z-octadecenoyl)-sn-glycerol + phosphate [RHEA:39835]
  a 1-acyl-sn-glycero-3-phosphate + H2O = a 1-acyl-sn-glycerol + phosphate [RHEA:33155]
  1-hexadecanoyl-2-(9Z-octadecenoyl)-sn-glycero-3-phosphate + H2O = 1-hexadecanoyl-2-(9Z-octadecenoyl)-sn-glycerol + phosphate [RHEA:41255]
Other members. Genes: PPAPDC1B (A306_00013798, A0A2I0LJF8), LPCAT2 (A306_00009367, A0A2I0M801), LPCAT1 (A306_00001691, A0A2I0MWV1)
